MapMan bin: RNA processing > pre-mRNA splicing > spliceosome-associated non-snRNP MOS4-associated complex (MAC) > associated components
Species: Aegilops tauschii
Database: MapMan bin assignment (PLAZA 5.0)
Identifier: 16.2.5.2
Parent bin: RNA processing > pre-mRNA splicing > spliceosome-associated non-snRNP MOS4-associated complex (MAC)
Child terms with annotated genes: RNA processing > pre-mRNA splicing > spliceosome-associated non-snRNP MOS4-associated complex (MAC) > associated components > component MAC5 (1); RNA processing > pre-mRNA splicing > spliceosome-associated non-snRNP MOS4-associated complex (MAC) > associated components > component Bud13 (1); RNA processing > pre-mRNA splicing > spliceosome-associated non-snRNP MOS4-associated complex (MAC) > associated components > component Prp17 (1); RNA processing > pre-mRNA splicing > spliceosome-associated non-snRNP MOS4-associated complex (MAC) > associated components > component SKIP/MAC6 (1); RNA processing > pre-mRNA splicing > spliceosome-associated non-snRNP MOS4-associated complex (MAC) > associated components > component MAC7 (1); RNA processing > pre-mRNA splicing > spliceosome-associated non-snRNP MOS4-associated complex (MAC) > associated components > component ISY1/MAC8 (1); RNA processing > pre-mRNA splicing > spliceosome-associated non-snRNP MOS4-associated complex (MAC) > associated components > component SYF1/MAC9 (2); RNA processing > pre-mRNA splicing > spliceosome-associated non-snRNP MOS4-associated complex (MAC) > associated components > component CRN/MAC10 (2); RNA processing > pre-mRNA splicing > spliceosome-associated non-snRNP MOS4-associated complex (MAC) > associated components > component SYF2 (1); RNA processing > pre-mRNA splicing > spliceosome-associated non-snRNP MOS4-associated complex (MAC) > associated components > component MOS2 (1); RNA processing > pre-mRNA splicing > spliceosome-associated non-snRNP MOS4-associated complex (MAC) > associated components > component Bud31 (1)

RNA processing > pre-mRNA splicing > spliceosome-associated non-snRNP MOS4-associated complex (MAC) > associated components > component MAC5 (1):
- AET7Gv20332900

RNA processing > pre-mRNA splicing > spliceosome-associated non-snRNP MOS4-associated complex (MAC) > associated components > component Bud13 (1):
- AET7Gv20198900

RNA processing > pre-mRNA splicing > spliceosome-associated non-snRNP MOS4-associated complex (MAC) > associated components > component Prp17 (1):
- AET4Gv20389400

RNA processing > pre-mRNA splicing > spliceosome-associated non-snRNP MOS4-associated complex (MAC) > associated components > component SKIP/MAC6 (1):
- AET6Gv20776900

RNA processing > pre-mRNA splicing > spliceosome-associated non-snRNP MOS4-associated complex (MAC) > associated components > component MAC7 (1):
- AET4Gv20387100

RNA processing > pre-mRNA splicing > spliceosome-associated non-snRNP MOS4-associated complex (MAC) > associated components > component ISY1/MAC8 (1):
- AET6Gv20566300

RNA processing > pre-mRNA splicing > spliceosome-associated non-snRNP MOS4-associated complex (MAC) > associated components > component SYF1/MAC9 (2):
AET2Gv20290000, AET7Gv20491900

RNA processing > pre-mRNA splicing > spliceosome-associated non-snRNP MOS4-associated complex (MAC) > associated components > component CRN/MAC10 (2):
- AET5Gv20647900
- AET7Gv20918700

RNA processing > pre-mRNA splicing > spliceosome-associated non-snRNP MOS4-associated complex (MAC) > associated components > component SYF2 (1):
AET7Gv20989100

RNA processing > pre-mRNA splicing > spliceosome-associated non-snRNP MOS4-associated complex (MAC) > associated components > component MOS2 (1):
- AET4Gv20561600

RNA processing > pre-mRNA splicing > spliceosome-associated non-snRNP MOS4-associated complex (MAC) > associated components > component Bud31 (1):
AET1Gv20666800
